Photosynthesis > photophosphorylation > photosystem I > PS-I complex > component PsaE
Zea mays, MapMan bin assignment (PLAZA 5.0)

Identifier: 1.1.4.2.5
Parent bin: Photosynthesis > photophosphorylation > photosystem I > PS-I complex

Genes assigned to this bin (2):
- LOC100283085 (uncharacterized LOC100283085)
- LOC100283327 (photosystem I reaction center subunit IV A)
